Entner-Doudoroff pathway in Fontisphaera persica B-154

Genome GCF_024832785.1 (Verrucomicrobiota); 1 of 1 orthologous groups present.

- Eda, 2-keto-3-deoxy-6-phosphogluconate aldolase (COG0800; EC 4.1.2.14): NXS98_RS09405 (WP_283844707.1, 217 aa)
  2-dehydro-3-deoxy-6-phospho-D-gluconate = D-glyceraldehyde 3-phosphate + pyruvate
